L-lysine biosynthesis via DAP pathway in Sphingomonas trueperi

Class: Amino-acid biosynthesis. Proteins placed by automatic annotation (unreviewed entries).

Sub-pathway: (S)-tetrahydrodipicolinate from L-aspartate
Step 1 of 4: aspartate kinase (EC 2.7.2.4). Genes: GGR89_000578 (A0A7X6BBW0)
  L-aspartate + ATP = 4-phospho-L-aspartate + ADP [RHEA:23776]
Step 2 of 4: aspartate-semialdehyde dehydrogenase (EC 1.2.1.11). Genes: asd (GGR89_001333, A0A7X5XX81)
  L-aspartate 4-semialdehyde + phosphate + NADP(+) = 4-phospho-L-aspartate + NADPH + H(+) [RHEA:24284]
Step 3 of 4: 4-hydroxy-tetrahydrodipicolinate synthase (EC 4.3.3.7). Genes: dapA (GGR89_001497, A0A7X5Y0H6)
  L-aspartate 4-semialdehyde + pyruvate = (2S,4S)-4-hydroxy-2,3,4,5-tetrahydrodipicolinate + H2O + H(+) [RHEA:34171]
Step 4 of 4: 4-hydroxy-tetrahydrodipicolinate reductase (EC 1.17.1.8). Genes: dapB (GGR89_000014, A0A7X5XUR5)
  (S)-2,3,4,5-tetrahydrodipicolinate + NADP(+) + H2O = (2S,4S)-4-hydroxy-2,3,4,5-tetrahydrodipicolinate + NADPH + H(+) [RHEA:35331]
  (S)-2,3,4,5-tetrahydrodipicolinate + NAD(+) + H2O = (2S,4S)-4-hydroxy-2,3,4,5-tetrahydrodipicolinate + NADH + H(+) [RHEA:35323]

Sub-pathway: LL-2,6-diaminopimelate from (S)-tetrahydrodipicolinate (succinylase route)
Step 1 of 3: 2,3,4,5-tetrahydropyridine-2,6-dicarboxylate N-succinyltransferase (EC 2.3.1.117). Genes: dapD (GGR89_000209, A0A7X5XV43)
  (S)-2,3,4,5-tetrahydrodipicolinate + succinyl-CoA + H2O = (S)-2-succinylamino-6-oxoheptanedioate + CoA [RHEA:17325]
Step 3 of 3: succinyl-diaminopimelate desuccinylase (EC 3.5.1.18). Genes: dapE (GGR89_003904, A0A7X5Y4E6)
  N-succinyl-(2S,6S)-2,6-diaminopimelate + H2O = (2S,6S)-2,6-diaminopimelate + succinate [RHEA:22608]

Sub-pathway: DL-2,6-diaminopimelate from LL-2,6-diaminopimelate
Step 1 of 1: diaminopimelate epimerase (EC 5.1.1.7). Genes: dapF (GGR89_000132, A0A7X5XX31)
  (2S,6S)-2,6-diaminopimelate = meso-2,6-diaminopimelate [RHEA:15393]

Sub-pathway: L-lysine from DL-2,6-diaminopimelate
Step 1 of 1: diaminopimelate decarboxylase (EC 4.1.1.20). Genes: lysA (GGR89_000551, A0A7X6BAT2), lysA (GGR89_000916, A0A7X6BC76)
  meso-2,6-diaminopimelate + H(+) = L-lysine + CO2 [RHEA:15101]
